Organism: Lolium perenne
Source: MapMan bin assignment (PLAZA 5.0)

Genes assigned to this bin (6):
V3.Lp_chr2_0G20866, V3.Lp_chr2_0G20870, V3.Lp_chr2_0G20942, V3.Lp_chr2_0G4670, V3.Lp_chr3_0G4694, V3.Lp_chr4_0G26730

MapMan bin: Phytohormone action > gibberellin > biosynthesis > ent-kaurene synthase
Identifier: 11.6.1.2
Parent bin: Phytohormone action > gibberellin > biosynthesis
